MapMan bin: Vesicle trafficking > exocytic trafficking > exocytosis regulation > Exocyst-associated SCD complex > component SCD2
Species: Setaria italica
Database: MapMan bin assignment (PLAZA 5.0)
Identifier: 22.5.2.1.2
Parent bin: Vesicle trafficking > exocytic trafficking > exocytosis regulation > Exocyst-associated SCD complex

Genes assigned to this bin (3):
- Seita.5G438400
- Seita.3G038900
- Seita.8G134100
